Pyridoxine 5'-phosphate biosynthesis in Aeromicrobium flavum

Class: Cofactor biosynthesis. Proteins placed by automatic annotation (unreviewed entries).

Sub-pathway: pyridoxine 5'-phosphate from D-erythrose 4-phosphate
Step 3 of 5: phosphoserine transaminase (EC 2.6.1.52). Genes: serC (AFL01nite_10050, A0A512HT96)
  O-phospho-L-serine + 2-oxoglutarate = 3-phosphooxypyruvate + L-glutamate [RHEA:14329]
  4-(phosphooxy)-L-threonine + 2-oxoglutarate = (R)-3-hydroxy-2-oxo-4-phosphooxybutanoate + L-glutamate [RHEA:16573]
